# Vitamin B6 metabolism - Acinetobacter baylyi
KEGG pathway aci00750
Organism: Acinetobacter baylyi (Prokaryotes > Bacteria > other Gammaproteobacteria > Acinetobacter)
Genes are placed on KEGG's reference pathway by orthology. The organism may not use every step.
Class: Metabolism > Metabolism of cofactors and vitamins

## Pyridoxal phosphate biosynthesis, erythrose-4P => pyridoxal-P (module M00124, partly present)
1) D-Erythrose 4-phosphate <=> 4-Phospho-D-erythronate. Reaction R01825. No gene is listed for this step.
2) 4-Phospho-D-erythronate <=> 2-Oxo-3-hydroxy-4-phosphobutanoate. 4-Phospho-D-erythronate + NAD+ <=> 2-Oxo-3-hydroxy-4-phosphobutanoate + NADH + H+ (R04210, EC 1.1.1.290). Catalysed by erythronate-4-phosphate dehydrogenase: pdxB (ACIAD2667).
3) 2-Oxo-3-hydroxy-4-phosphobutanoate <=> O-Phospho-4-hydroxy-L-threonine. O-Phospho-4-hydroxy-L-threonine + 2-Oxoglutarate <=> 2-Oxo-3-hydroxy-4-phosphobutanoate + L-Glutamate (R05085, EC 2.6.1.52). Catalysed by phosphoserine aminotransferase: serC (ACIAD2647).
4) O-Phospho-4-hydroxy-L-threonine => 2-Amino-3-oxo-4-phosphonooxybutyrate. O-Phospho-4-hydroxy-L-threonine + NAD+ <=> 2-Amino-3-oxo-4-phosphonooxybutyrate + NADH + H+ (R05681, EC 1.1.1.262). Catalysed by 4-hydroxythreonine-4-phosphate dehydrogenase: pdxA (ACIAD3010).
5) 2-Amino-3-oxo-4-phosphonooxybutyrate => 3-Amino-2-oxopropyl phosphate. 2-Amino-3-oxo-4-phosphonooxybutyrate <=> 3-Amino-2-oxopropyl phosphate + CO2 (R07406, EC 1.1.1.262). Catalysed by 4-hydroxythreonine-4-phosphate dehydrogenase: pdxA.
6) 3-Amino-2-oxopropyl phosphate => Pyridoxine phosphate. 3-Amino-2-oxopropyl phosphate + 1-Deoxy-D-xylulose 5-phosphate <=> Pyridoxine phosphate + Orthophosphate + 2 H2O (R05838, EC 2.6.99.2). Catalysed by pyridoxine 5-phosphate synthase: pdxJ (ACIAD2577).
7) Pyridoxine phosphate => Pyridoxal phosphate. Pyridoxine phosphate + Oxygen <=> Hydrogen peroxide + Pyridoxal phosphate (R00278, EC 1.4.3.5). Catalysed by pyridoxamine 5'-phosphate oxidase: pdxH (ACIAD3501).

## Further reactions
  O-Phospho-4-hydroxy-L-threonine => 4-Hydroxy-L-threonine. O-Phospho-4-hydroxy-L-threonine + H2O <=> 4-Hydroxy-L-threonine + Orthophosphate (R05086, EC 4.2.3.1). Catalysed by threonine synthase: thrC (ACIAD0263).
  Pyridoxine <=> Pyridoxal. Pyridoxine + Oxygen <=> Pyridoxal + Hydrogen peroxide (R01711, EC 1.4.3.5). Catalysed by pyridoxamine 5'-phosphate oxidase: pdxH.
  Pyridoxamine phosphate => Pyridoxal phosphate. Pyridoxamine phosphate + H2O + Oxygen <=> Pyridoxal phosphate + Ammonia + Hydrogen peroxide (R00277, EC 1.4.3.5). Catalysed by pyridoxamine 5'-phosphate oxidase: pdxH.
  Pyridoxamine <=> Pyridoxal. Pyridoxamine + H2O + Oxygen <=> Pyridoxal + Ammonia + Hydrogen peroxide (R01710, EC 1.4.3.5). Catalysed by pyridoxamine 5'-phosphate oxidase: pdxH.
